# beta-Lactam resistance - Aeromicrobium wangtongii
KEGG pathway awn01501
Organism: Aeromicrobium wangtongii (Prokaryotes > Bacteria > Actinomycetota > Aeromicrobium)
Projected from a reference pathway through KEGG orthologs, so not all of it need apply to this organism.
Class: Human Diseases > Drug resistance: antimicrobial

The beta-lactam antibiotics are the most widely used group of antibiotics, which exert their effect by interfering with the structural crosslinking of peptidoglycans in bacterial cell walls. Over the past decades, a rapid increase in the number of beta-lactam-resistant clinical isolates is observed. Bacterial resistance to beta-lactam antibiotics can be achieved by any of the following strategies: producing inactivating enzymes called beta-lactamases, altering the beta-lactam targets of penicillin-binding proteins (PBPs), reducing transport of beta-lactams into the periplasmic space via changes in porins, and using the mechanisms for exclusion of beta-lactams by way of efflux pumps. Resistance may result from intrinsic properties of organisms, through gene mutations, and through plasmid- and transposon-specified genes.

## Interactions and regulation (reference wiring, genes placed by orthology)
* Key: -> activation, -| inhibition, => induced expression, =| repressed expression, --- binding, -+- dissociation, ..> indirect effect, -/- lost interaction, ... state change.
* bla -| beta-Lactam antibiotics
* beta-Lactam antibiotics -| NQV15_06910 [ftsI]
* beta-Lactam antibiotics -> NQV15_12850 [oppA] group (NQV15_12850 [oppA], NQV15_12845 [oppB], NQV15_12840 [oppC], NQV15_12835 [oppF]) (indirect effect)
* beta-Lactam antibiotics -> NQV15_11820 [blaR1]
* NQV15_12850 [oppA] group -> NQV15_14835 [nagZ] (indirect effect)

## Genes
* NQV15_14835: glycosyl hyrolase family 3 [K01207; EC 3.2.1.52]
* NQV15_11820: M56 family metallopeptidase [K02172]
* NQV15_06910: penicillin-binding protein 2 [K03587; EC 3.4.16.4]
* NQV15_12835: ABC transporter ATP-binding protein [K10823]
* NQV15_12850: ABC transporter substrate-binding protein [K15580]
* NQV15_12845: ABC transporter permease [K15581]
* NQV15_12840: ABC transporter permease [K15582]
* bla (NQV15_03365): class A beta-lactamase [K17836; EC 3.5.2.6]

## Modules complete in this genome
* beta-Lactam resistance, Bla system (M00627)
